Organism: Solanum tuberosum
Source: MapMan bin assignment (PLAZA 5.0)

Genes assigned to this bin (3):
- LOC102587414 (2-oxoisovalerate dehydrogenase subunit alpha 1, mitochondrial-like)
- LOC102580777 (2-oxoisovalerate dehydrogenase subunit alpha 1, mitochondrial-like)
- LOC102601702 (2-oxoisovalerate dehydrogenase subunit alpha 2, mitochondrial-like)

MapMan bin: Amino acid metabolism > degradation > branched-chain amino acid > branched-chain alpha-keto acid dehydrogenase complex > E1 2-oxoisovalerate dehydrogenase subcomplex > subunit alpha
Identifier: 4.2.7.2.1.1
Parent bin: Amino acid metabolism > degradation > branched-chain amino acid > branched-chain alpha-keto acid dehydrogenase complex > E1 2-oxoisovalerate dehydrogenase subcomplex
